Pathway: Amino sugar and nucleotide sugar metabolism - Desulfolithobacter dissulfuricans
KEGG pathway ddu00520
Organism: Desulfolithobacter dissulfuricans (Prokaryotes > Bacteria > Thermodesulfobacteriota > Desulfolithobacter)
Derived from the reference map by orthology, which does not show that the pathway is active here.
Class: Metabolism > Glycan biosynthesis and metabolism

UDP-MurNAc biosynthesis, Fru-6P => UDP-MurNAc (module M00995, complete in this genome)
Step 1: D-Fructose 6-phosphate => D-Glucosamine 6-phosphate. L-Glutamine + D-Fructose 6-phosphate <=> L-Glutamate + D-Glucosamine 6-phosphate (R00768, EC 2.6.1.16). Catalysed by glutamine---fructose-6-phosphate transaminase (isomerizing): glmS (GF1_05950).
Step 2: D-Glucosamine 6-phosphate <=> alpha-D-Glucosamine 1-phosphate. alpha-D-Glucosamine 1-phosphate <=> D-Glucosamine 6-phosphate (R02060, EC 5.4.2.10). Catalysed by phosphoglucosamine mutase: glmM (GF1_07050).
Step 3: alpha-D-Glucosamine 1-phosphate => N-Acetyl-alpha-D-glucosamine 1-phosphate. Acetyl-CoA + alpha-D-Glucosamine 1-phosphate <=> CoA + N-Acetyl-alpha-D-glucosamine 1-phosphate (R05332, EC 2.3.1.157). Catalysed by bifunctional UDP-N-acetylglucosamine pyrophosphorylase / glucosamine-1-phosphate N-acetyltransferase: GF1_24240, GF1_03800.
Step 4: N-Acetyl-alpha-D-glucosamine 1-phosphate => UDP-N-acetyl-alpha-D-glucosamine. UTP + N-Acetyl-alpha-D-glucosamine 1-phosphate <=> Diphosphate + UDP-N-acetyl-alpha-D-glucosamine (R00416, EC 2.7.7.23). Catalysed by bifunctional UDP-N-acetylglucosamine pyrophosphorylase / glucosamine-1-phosphate N-acetyltransferase: GF1_24240, GF1_03800.
Step 5: UDP-N-acetyl-alpha-D-glucosamine => UDP-N-acetyl-3-(1-carboxyvinyl)-D-glucosamine. Phosphoenolpyruvate + UDP-N-acetyl-alpha-D-glucosamine <=> UDP-N-acetyl-3-(1-carboxyvinyl)-D-glucosamine + Orthophosphate (R00660, EC 2.5.1.7). Catalysed by UDP-N-acetylglucosamine 1-carboxyvinyltransferase: murA (GF1_13170).
Step 6: UDP-N-acetyl-3-(1-carboxyvinyl)-D-glucosamine => UDP-N-acetylmuramate. UDP-N-acetylmuramate + NAD+ <=> UDP-N-acetyl-3-(1-carboxyvinyl)-D-glucosamine + NADH + H+ (R03191, EC 1.3.1.98). Catalysed by UDP-N-acetylmuramate dehydrogenase: GF1_20640. Alternatively: UDP-N-acetylmuramate + NADP+ <=> UDP-N-acetyl-3-(1-carboxyvinyl)-D-glucosamine + NADPH + H+ (R03192, EC 1.3.1.98). Catalysed by UDP-N-acetylmuramate dehydrogenase: GF1_20640.

UDP-Glc biosynthesis, Glc => UDP-Glc (module M00549, complete in this genome)
Step 1: alpha-D-Glucose => alpha-D-Glucose 6-phosphate. ATP + alpha-D-Glucose <=> ADP + alpha-D-Glucose 6-phosphate (R01786, EC 2.7.1.2). Catalysed by glucokinase: GF1_29010.
Step 2: alpha-D-Glucose 6-phosphate <=> D-Glucose 1-phosphate. D-Glucose 1-phosphate <=> alpha-D-Glucose 6-phosphate (R00959, EC 5.4.2.2). Catalysed by phosphomannomutase / phosphoglucomutase: xanA (GF1_00980).
Step 3: D-Glucose 1-phosphate <=> UDP-glucose. UTP + D-Glucose 1-phosphate <=> Diphosphate + UDP-glucose (R00289, EC 2.7.7.9). Catalysed by UTP--glucose-1-phosphate uridylyltransferase: gtaB1 (GF1_14010).

GDP-Man biosynthesis, Fru-6P => GDP-Man (module M01000, complete in this genome)
Step 1: D-Fructose 6-phosphate <=> D-Mannose 6-phosphate. D-Mannose 6-phosphate <=> D-Fructose 6-phosphate (R00772, EC 5.3.1.8). Catalysed by mannose-1-phosphate guanylyltransferase / mannose-6-phosphate isomerase: xanB (GF1_00990).
Step 2: D-Mannose 6-phosphate <=> D-Mannose 1-phosphate (R01818, EC 5.4.2.8). Catalysed by phosphomannomutase / phosphoglucomutase: xanA.
Step 3: D-Mannose 1-phosphate <=> GDP-mannose. GTP + D-Mannose 1-phosphate <=> Diphosphate + GDP-mannose (R00885, EC 2.7.7.13). Catalysed by mannose-1-phosphate guanylyltransferase: GF1_06120; mannose-1-phosphate guanylyltransferase / mannose-6-phosphate isomerase: xanB.

UDP-GlcA/GalA biosynthesis, UDP-Glc => UDP-GlcA => UDP-GalA (module M00999, complete in this genome)
Step 1: UDP-glucose => UDP-glucuronate. UDP-glucose + H2O + 2 NAD+ <=> UDP-glucuronate + 2 NADH + 2 H+ (R00286, EC 1.1.1.22). Catalysed by UDPglucose 6-dehydrogenase: GF1_10440.
Step 2: UDP-glucuronate <=> UDP-D-galacturonate (R01385, EC 5.1.3.6). Catalysed by UDP-glucuronate 4-epimerase: GF1_13230.

Further reactions
* alpha-D-Galactose 1-phosphate <=> UDP-alpha-D-galactose. UDP-glucose + alpha-D-Galactose 1-phosphate <=> D-Glucose 1-phosphate + UDP-alpha-D-galactose (R00955, EC 2.7.7.12). Catalysed by UDPglucose--hexose-1-phosphate uridylyltransferase: galT (GF1_19540).
* UDP-glucose <=> UDP-alpha-D-galactose (R00291, EC 5.1.3.2). Catalysed by UDP-glucose 4-epimerase: GF1_21220, galE (GF1_24550).
* UDP-N-acetyl-alpha-D-glucosamine <=> UDP-N-acetyl-D-galactosamine (R00418, EC 5.1.3.7). Catalysed by UDP-N-acetylglucosamine/UDP-N-acetyl-alpha-D-glucosaminouronate 4-epimerase: GF1_05330.
* UDP-N-acetyl-alpha-D-glucosamine <=> UDP-N-acetyl-D-mannosamine (R00420, EC 5.1.3.14). Catalysed by UDP-N-acetylglucosamine 2-epimerase (non-hydrolysing): GF1_00420, GF1_21520.
* Chitobiose => N-Acetyl-D-glucosamine. Chitobiose + H2O <=> 2 N-Acetyl-D-glucosamine (R00022, EC 3.2.1.52). Catalysed by beta-N-acetylhexosaminidase: GF1_07310.
* alpha-D-Glucose 6-phosphate <=> beta-D-Fructose 6-phosphate (R02740, EC 5.3.1.9). Catalysed by glucose-6-phosphate isomerase: pgi (GF1_25920).
* alpha-D-Glucose 6-phosphate <=> D-Fructose 6-phosphate (R13199, EC 5.3.1.9). Catalysed by glucose-6-phosphate isomerase: pgi.
* D-Glucose 1-phosphate <=> ADP-glucose. ATP + D-Glucose 1-phosphate <=> Diphosphate + ADP-glucose (R00948, EC 2.7.7.27). Catalysed by glucose-1-phosphate adenylyltransferase: glgC_1 (GF1_22940), glgC_2 (GF1_22950).
* D-Glucose 1-phosphate => dTDP-glucose. dTTP + D-Glucose 1-phosphate <=> Diphosphate + dTDP-glucose (R02328, EC 2.7.7.24). Catalysed by glucose-1-phosphate thymidylyltransferase: rfbA (GF1_00970).

Modules complete in this genome
* UDP-Glc biosynthesis, Glc => UDP-Glc (M00549)
* UDP-GlcNAc biosynthesis, prokaryotes, Fru-6P => UDP-GlcNAc (M00909)
* UDP-MurNAc biosynthesis, Fru-6P => UDP-MurNAc (M00995)
* UDP-GlcA/GalA biosynthesis, UDP-Glc => UDP-GlcA => UDP-GalA (M00999)
* GDP-Man biosynthesis, Fru-6P => GDP-Man (M01000)
